Triacylglycerol biosynthesis in Rivibacter subsaxonicus

Class: Glycerolipid metabolism. Proteins placed by automatic annotation (unreviewed entries).

Member: diacylglycerol O-acyltransferase (EC 2.3.1.20). Genes: EV670_3397 (A0A4Q7VAP4), EV670_2892 (A0A4Q7VGI7)
  an acyl-CoA + a 1,2-diacyl-sn-glycerol = a triacyl-sn-glycerol + CoA [RHEA:10868]
